L-methionine biosynthesis via de novo pathway in Candidatus Thioglobus autotrophicus

Class: Amino-acid biosynthesis. Proteins placed by automatic annotation (unreviewed entries).

Sub-pathway: L-homocysteine from O-succinyl-L-homoserine
Step 1 of 1. Genes: metZ (SP60_03435, A0A0M4NTG1)
  O-succinyl-L-homoserine + hydrogen sulfide = L-homocysteine + succinate [RHEA:27826]

Sub-pathway: L-homoserine from L-aspartate
Step 1 of 3: aspartate kinase (EC 2.7.2.4). Genes: SP60_07600 (A0A0M5LF51)
  L-aspartate + ATP = 4-phospho-L-aspartate + ADP [RHEA:23776]
Step 2 of 3: aspartate-semialdehyde dehydrogenase (EC 1.2.1.11). Genes: asd (SP60_03050, A0A0M4PMP5)
  L-aspartate 4-semialdehyde + phosphate + NADP(+) = 4-phospho-L-aspartate + NADPH + H(+) [RHEA:24284]
Step 3 of 3: homoserine dehydrogenase (EC 1.1.1.3). Genes: SP60_06340 (A0A0M3TU94)
  L-homoserine + NAD(+) = L-aspartate 4-semialdehyde + NADH + H(+) [RHEA:15757]

Sub-pathway: L-methionine from L-homocysteine (MetH route)
Step 1 of 1: methionine synthase (EC 2.1.1.13). Genes: SP60_00100 (A0A0M4NFT0)
  (6S)-5-methyl-5,6,7,8-tetrahydrofolate + L-homocysteine = (6S)-5,6,7,8-tetrahydrofolate + L-methionine [RHEA:11172]
